A KEGG organism pathway
Organism: Peptostreptococcus porci GAI11004
The steps and any description are KEGG's general ones. This genome's genes are matched to them by orthology.
Only part of this genome's gene assignments is listed here.

Reactions
  3-Phospho-D-glyceroyl phosphate => D-Glyceraldehyde 3-phosphate. D-Glyceraldehyde 3-phosphate + Orthophosphate + NAD+ <=> 3-Phospho-D-glyceroyl phosphate + NADH + H+ (R01061, EC 1.2.1.12). Catalysed by glyceraldehyde 3-phosphate dehydrogenase (phosphorylating): gap_1 (GAI11004_04650).

Name of this pathway: Carbon fixation in photosynthetic organisms - Peptostreptococcus porci GAI11004
KEGG pathway ppoc00710
Class: Metabolism > Energy metabolism
